NAD biosynthesis in Glycocaulis alkaliphilus 6B-8

Genome GCF_004000605.1 (Alphaproteobacteria); 6 of 9 orthologous groups present.

- NadB, Aspartate oxidase (COG0029; EC 1.4.3.16): X907_RS09645 (WP_127567457.1, 509 aa)
  L-aspartate + O2 = iminosuccinate + H2O2
- NadA, Quinolinate synthase (COG0379; EC 2.5.1.72): X907_RS09650 (WP_127567459.1, 375 aa)
  iminosuccinate + dihydroxyacetone phosphate = quinolinate + phosphate + 2 H2O + H(+)
- NadC, Nicotinate-nucleotide pyrophosphorylase (COG0157; EC 2.4.2.19): X907_RS09640 (WP_127567455.1, 277 aa)
  nicotinate beta-D-ribonucleotide + CO2 + diphosphate = quinolinate + 5-phospho-alpha-D-ribose 1-diphosphate + 2 H(+)
- NadD, Nicotinate mononucleotide adenylyltransferase (COG1057; EC 2.7.7.18): X907_RS01185 (WP_127565241.1, 206 aa)
  nicotinate beta-D-ribonucleotide + ATP + H(+) = deamido-NAD(+) + diphosphate
- NadE, NAD+ synthase (COG0171; EC 6.3.1.5): X907_RS13290 (WP_127568784.1, 684 aa)
  deamido-NAD(+) + NH4(+) + ATP = AMP + diphosphate + NAD(+) + H(+)
- PncC, Nicotinamide mononucleotide deamidase (COG1546; EC 3.5.1.42): X907_RS07350 (WP_127566712.1, 166 aa)
  beta-nicotinamide D-ribonucleotide + H2O = nicotinate beta-D-ribonucleotide + NH4(+)
Not found in this genome: PncB (COG1488), NadR (COG1056), NadR3 (COG3172)
